Organism: Tistrella mobilis KA081020-065, genome GCF_000264455.2 (Alphaproteobacteria); 9 of 9 orthologous groups of one pathway present.

- LpxA, Acyl-[acyl carrier protein]--UDP-N-acetylglucosamine O-acyltransferase (COG1043; EC 2.3.1.129): TMO_RS08895 (WP_041604885.1, 274 aa)
  a (3R)-hydroxyacyl-[ACP] + UDP-N-acetyl-alpha-D-glucosamine = a UDP-3-O-[(3R)-3-hydroxyacyl]-N-acetyl-alpha-D-glucosamine + holo-[ACP]
- LpxC, UDP-3-O-acyl-N-acetylglucosamine deacetylase (COG0774; EC 3.5.1.108): TMO_RS24960 (WP_267021781.1, 301 aa)
  a UDP-3-O-[(3R)-3-hydroxyacyl]-N-acetyl-alpha-D-glucosamine + H2O = a UDP-3-O-[(3R)-3-hydroxyacyl]-alpha-D-glucosamine + acetate
- LpxD, UDP-3-O-[3-hydroxymyristoyl] glucosamine N-acyltransferase (COG1044; EC 2.3.1.191): TMO_RS08905 (WP_014745289.1, 343 aa), TMO_RS28990 (WP_014744117.1, 226 aa)
  a UDP-3-O-[(3R)-3-hydroxyacyl]-alpha-D-glucosamine + a (3R)-hydroxyacyl-[ACP] = a UDP-2-N,3-O-bis[(3R)-3-hydroxyacyl]-alpha-D-glucosamine + holo-[ACP] + H(+)
- LpxB, Lipid A disaccharide synthetase (COG0763; EC 2.4.1.182): TMO_RS08885 (WP_014745285.1, 396 aa)
  a lipid X + a UDP-2-N,3-O-bis[(3R)-3-hydroxyacyl]-alpha-D-glucosamine = a lipid A disaccharide + UDP + H(+)
- LpxK, Tetraacyldisaccharide-1-P 4'-kinase (Lipid A 4'-kinase) (COG1663; EC 2.7.1.130): TMO_RS14285 (WP_014746349.1, 362 aa)
  a lipid A disaccharide + ATP = a lipid IVA + ADP + H(+)
- KdsA, 3-deoxy-D-manno-octulosonic acid (KDO) 8-phosphate synthase (COG2877; EC 2.5.1.55): TMO_RS08780 (WP_014745264.1, 284 aa)
  D-arabinose 5-phosphate + phosphoenolpyruvate + H2O = 3-deoxy-alpha-D-manno-2-octulosonate-8-phosphate + phosphate
- KdsB, CMP-2-keto-3-deoxyoctulosonic acid synthetase (COG1212; EC 2.7.7.38): TMO_RS16080 (WP_014746706.1, 244 aa)
  3-deoxy-alpha-D-manno-oct-2-ulosonate + CTP = CMP-3-deoxy-beta-D-manno-octulosonate + diphosphate
- KdtA, 3-deoxy-D-manno-octulosonic-acid transferase (COG1519; EC 2.4.99.12;EC 2.4.99.13): TMO_RS14280 (WP_014746348.1, 444 aa)
  a lipid IVA + CMP-3-deoxy-beta-D-manno-octulosonate = an alpha-Kdo-(2->6)-lipid IVA + CMP + H(+); an alpha-Kdo-(2->6)-lipid IVA + CMP-3-deoxy-beta-D-manno-octulosonate = an alpha-Kdo-(2->4)-alpha-Kdo-(2->6)-lipid IVA + CMP + H(+)
- LpxP, Palmitoleoyl-ACP: Kdo2-lipid-IV acyltransferase (COG1560; EC 2.3.1.242): TMO_RS14290 (WP_014746350.1, 306 aa)
  (9Z)-hexadecenoyl-[ACP] + alpha-Kdo-(2->4)-alpha-Kdo-(2->6)-lipid IVA (E. coli) = (9Z)-hexadecenoyl-(Kdo)2-lipid IVA (E. coli) + holo-[ACP]

Pathway or system: Lipid A biosynthesis.
